# Predicted complex ABCG2-ACTN1-ACTN4-AHNAK and others
Organism: Homo sapiens
Complex Portal accession: CPX-24213

Components:
- SPTBN2 (Spectrin beta chain, non-erythrocytic 2, UniProt O15020)
- ACTN4 (Alpha-actinin-4, UniProt O43707)
- TOM1 (Target of Myb1 membrane trafficking protein, UniProt O60784)
- WDR1 (WD repeat-containing protein 1, UniProt O75083)
- PALM (Paralemmin-1, UniProt O75781)
- FLOT1 (Flotillin-1, UniProt O75955)
- GNAI2 (Guanine nucleotide-binding protein G(i) subunit alpha-2, UniProt P04899)
- FYN (Tyrosine-protein kinase Fyn, UniProt P06241)
- ANXA2 (Annexin A2, UniProt P07355)
- YES1 (Tyrosine-protein kinase Yes, UniProt P07947)
- LYN (Tyrosine-protein kinase Lyn, UniProt P07948)
- ACTN1 (Alpha-actinin-1, UniProt P12814)
- CD59 (CD59 glycoprotein, UniProt P13987)
- GNA11 (Guanine nucleotide-binding protein subunit alpha-11, UniProt P29992)
- NF2 (Merlin, UniProt P35240)
- GNAQ (Guanine nucleotide-binding protein G(q) subunit alpha, UniProt P50148)
- RAC3 (Ras-related C3 botulinum toxin substrate 3, UniProt P60763)
- S100A10 (Protein S100-A10, UniProt P60903)
- RAP1B (Ras-related protein Rap-1b, UniProt P61224)
- RRAS2 (Ras-related protein R-Ras2, UniProt P62070)
- RAB1A (Ras-related protein Rab-1A, UniProt P62820)
- RAP1A (Ras-related protein Rap-1A, UniProt P62834)
- GNAI1 (Guanine nucleotide-binding protein G(i) subunit alpha-1, UniProt P63096)
- BASP1 (Brain acid soluble protein 1, UniProt P80723)
- GNAS (Protein ALEX, UniProt P84996)
- SPTBN1 (Spectrin beta chain, non-erythrocytic 1, UniProt Q01082)
- AHNAK (Neuroblast differentiation-associated protein AHNAK, UniProt Q09666)
- TWF1 (Twinfilin-1, UniProt Q12792)
- SPTAN1 (Spectrin alpha chain, non-erythrocytic 1, UniProt Q13813)
- DSG2 (Desmoglein-2, UniProt Q14126)
- FLOT2 (Flotillin-2, UniProt Q14254)
- FBXO46 (F-box only protein 46, UniProt Q6PJ61)
- SSH2 (Protein phosphatase Slingshot homolog 2, UniProt Q76I76)
- CCNY (Cyclin-Y, UniProt Q8ND76)
- GPRC5A (Retinoic acid-induced protein 3, UniProt Q8NFJ5)
- GNG12 (Guanine nucleotide-binding protein G(I)/G(S)/G(O) subunit gamma-12, UniProt Q9UBI6)
- ABCG2 (Broad substrate specificity ATP-binding cassette transporter ABCG2, UniProt Q9UNQ0)
- RAP2C (Ras-related protein Rap-2c, UniProt Q9Y3L5)
- CSNK1G3 (Casein kinase I isoform gamma-3, UniProt Q9Y6M4)

hu.MAP: huMAP3_09165.1
Evidence: machine learning method evidence used in automatic assertion (ECO:0008004)